MapMan bin: Vesicle trafficking > post-Golgi trafficking > vesicle tethering > RAB-GTPase activities > B-class RAB GTPase
Species: Oryza alta
Database: MapMan bin assignment (PLAZA 5.0)
Identifier: 22.3.4.1.2
Parent bin: Vesicle trafficking > post-Golgi trafficking > vesicle tethering > RAB-GTPase activities

Genes assigned to this bin (4):
GWHGAZTO019252, GWHGAZTO030039, GWHGAZTO070855, GWHGAZTO079713
